L-tryptophan degradation via kynurenine pathway in Roseateles puraquae

Class: Amino-acid degradation. Proteins placed by automatic annotation (unreviewed entries).

Sub-pathway: L-kynurenine from L-tryptophan
Step 1 of 2: tryptophan 2,3-dioxygenase (EC 1.13.11.11). Genes: kynA (CDO81_19715, A0A254N2M0)
  L-tryptophan + O2 = N-formyl-L-kynurenine [RHEA:24536]
Step 2 of 2: arylformamidase (EC 3.5.1.9). Genes: kynB (CDO81_19725, A0A254NAR0)
  N-formyl-L-kynurenine + H2O = L-kynurenine + formate + H(+) [RHEA:13009]
